# AC132020.1
Organism: Rattus norvegicus (translated from human by orthology)
Modification: phosphorylation
Evidence: text mining, prediction, high-throughput screens or automatic expansion of pathway diagrams; not curated as such by hand; the effect may be indirect

Proteins and sites reported downstream:
Tp53: Ser15 [Sparser; PMID 34071057]